Organism: Lates calcarifer. Proteins placed by automatic annotation (unreviewed entries).

Member: 4-hydroxybenzoate polyprenyltransferase (EC 2.5.1.39). Genes: UBIAD1 (A0A4W6BVD5)
  menadiol + (2E,6E,10E)-geranylgeranyl diphosphate = menaquinol-4 + diphosphate [RHEA:74083]
  all-trans-decaprenyl diphosphate + 4-hydroxybenzoate = 4-hydroxy-3-(all-trans-decaprenyl)benzoate + diphosphate [RHEA:44564]

Pathway: menaquinone biosynthesis (quinol/quinone metabolism) in Lates calcarifer.
